L-methionine biosynthesis via salvage pathway in Chinchilla lanigera

Class: Amino-acid biosynthesis. Proteins placed by automatic annotation (unreviewed entries).

Sub-pathway: S-methyl-5-thio-alpha-D-ribose 1-phosphate from S-methyl-5'-thioadenosine (phosphorylase route)
Step 1 of 1: S-methyl-5'-thioadenosine phosphorylase (EC 2.4.2.28). Genes: MTAP (A0A8C2UMQ2)
  S-methyl-5'-thioadenosine + phosphate = 5-(methylsulfanyl)-alpha-D-ribose 1-phosphate + adenine [RHEA:11852]

Sub-pathway: L-methionine from S-methyl-5-thio-alpha-D-ribose 1-phosphate
Step 1 of 6: S-methyl-5-thioribose-1-phosphate isomerase (EC 5.3.1.23). Genes: MRI1 (A0A8C2VUF5)
  5-(methylsulfanyl)-alpha-D-ribose 1-phosphate = 5-(methylsulfanyl)-D-ribulose 1-phosphate [RHEA:19989]
Step 2 of 6: methylthioribulose 1-phosphate dehydratase (EC 4.2.1.109). Genes: APIP (A0A8C2W320)
  5-(methylsulfanyl)-D-ribulose 1-phosphate = 5-methylsulfanyl-2,3-dioxopentyl phosphate + H2O [RHEA:15549]
Step 3 of 6: acireductone synthase (EC 3.1.3.77). Genes: ENOPH1 (A0A8C2VAA4)
  5-methylsulfanyl-2,3-dioxopentyl phosphate + H2O = 1,2-dihydroxy-5-(methylsulfanyl)pent-1-en-3-one + phosphate [RHEA:21700]
Step 5 of 6: acireductone dioxygenase (Ni(2+)-requiring) (EC 1.13.11.53); acireductone dioxygenase (Fe(2+)-requiring) (EC 1.13.11.54). Genes: ADI1 (A0A8C2UUD9)
  1,2-dihydroxy-5-(methylsulfanyl)pent-1-en-3-one + O2 = 3-(methylsulfanyl)propanoate + CO + formate + 2 H(+) [RHEA:14161]
  1,2-dihydroxy-5-(methylsulfanyl)pent-1-en-3-one + O2 = 4-methylsulfanyl-2-oxobutanoate + formate + 2 H(+) [RHEA:24504]
